Polypeptide chain elongation in Toxocara canis

Class: Protein biosynthesis. Proteins placed by automatic annotation (unreviewed entries).

Other members. Genes: F29C12.4 (Tcan_11824, A0A0B2VNN6)
